Pentose phosphate pathway in Thermococcus paralvinellae
Subsystem of KBase model GCF_000517445.1, a genome-scale metabolic model of Thermococcus paralvinellae. It holds 8 reactions and 9 genes.
The model file names no subsystems; reactions are grouped by the subsystem or pathway that their identifiers have in BiGG, VMH, KEGG or MetaCyc, so a group may be only a fragment of its pathway.

reaction | equation | compartment | EC | gene rule | PMID
ATP:D-ribose 5-phosphotransferase | ATP + D-Ribose <=> ADP + H+ + ribose-5-phosphate | cytosol | 2.7.1.15 | TES1_RS08060 and TES1_RS03200 and TES1_RS09765 | -
D-ribose-5-phosphate aldose-ketose-isomerase | ribose-5-phosphate <=> D-Ribulose5-phosphate | cytosol | 5.3.1.6 | rpiA [TES1_RS00260] | -
D-arabino-hex-3-ulose-6-phosphate formaldehyde-lyase (D-ribulose-5-phosphate-forming) | Formaldehyde + D-Ribulose5-phosphate <=> D-arabino-6-Phospho-hex-3-ulose | cytosol | 4.1.2.43 | hxlAB [TES1_RS03920] | -
ATP:D-ribose-5-phosphate diphosphotransferase | ATP + ribose-5-phosphate <=> AMP + H+ + PRPP | cytosol | 2.7.6.1 | TES1_RS05340 | -
Sedoheptulose-7-phosphate:D-glyceraldehyde-3-phosphate glycolaldehyde transferase | Glyceraldehyde3-phosphate + Sedoheptulose7-phosphate <=> ribose-5-phosphate + D-Xylulose5-phosphate | cytosol | 2.2.1.1 | TES1_RS02495 or TES1_RS02490 | -
D-Ribulose-5-phosphate 3-epimerase | D-Xylulose5-phosphate => D-Ribulose5-phosphate | cytosol | 5.1.3.1 | - | -
2-deoxy-D-ribose-5-phosphate acetaldehyde-lyase (D-glyceraldehyde-3-phosphate-forming) | deoxyribose-5-phosphate <=> Acetaldehyde + Glyceraldehyde3-phosphate | cytosol | 4.1.2.4 | deoC [TES1_RS08040] | -
Deoxyribokinase | ADP + H+ + deoxyribose-5-phosphate <=> ATP + Thyminose | cytosol | 2.7.1.15 | TES1_RS08060 and TES1_RS03200 and TES1_RS09765 | -

Genes: rpiA, TES1_RS08060, TES1_RS03200, TES1_RS09765, hxlAB, deoC, TES1_RS05340, TES1_RS02495, TES1_RS02490